# Arhgef11
Organism: Rattus norvegicus (translated from human by orthology)
Identifier: F1LQS9

Regulation collected from pathway and interaction resources:
Gna12 (Guanine nucleotide-binding protein subunit alpha-12) activates Arhgef11 [HPRD, KEGG-MEDICUS, SIGNOR; PMID 10026210, 11799111]
Gna13 (Guanine nucleotide-binding protein subunit alpha-13) activates Arhgef11 [BioGRID, HPRD, KEGG-MEDICUS, SIGNOR; PMID 10026210, 11799111]
Myc (Myc proto-oncogene protein) inhibits Arhgef11 [SPIKE; PMID 17093053]
Binding partners, no direction known: A6I5C4 [DOMINO, SPIKE; PMID 17474147]; Abl1 [DOMINO, SPIKE; PMID 17474147]; Arhgef11 [HINT, HPRD; PMID 15530360, 20430886, 21816819, 28179147, 12421765]; Cdc42 [DIP, Lit-BM-17, SPIKE; PMID 15530360, 20936779]; Crk [DOMINO, SPIKE; PMID 17474147]; Fyn [DOMINO, SPIKE; PMID 17474147]; Grb2 [DOMINO, SPIKE; PMID 17474147]; Nck1 [DOMINO, SPIKE; PMID 17474147]; Plcg1 [DOMINO, InnateDB, SPIKE; PMID 17474147]; Plxnb1 [HINT, HPRD, Lit-BM-17; PMID 12183458, 12220504, 22404908, 12123608, 12730235]; Plxnb2 [HINT, HPRD, Lit-BM-17; PMID 12123608, 12183458]; Plxnb3 [HINT, HPRD, Lit-BM-17, SPIKE; PMID 12183458, 12123608, 12421765, 17145710]